Metabolic network rhea_XANOR of Xanthomonas oryzae pv. oryzae (strain KACC10331 / KXO85): one group of reactions.

- methylenetetrahydrofolate dehydrogenase (NADP(+)): (6R)-5,10-methylene-5,6,7,8-tetrahydrofolate + NADP(+) <=> (6R)-5,10-methenyltetrahydrofolate + NADPH [generic compartment 1]. Genes: XOO2193

Group: Oxidoreductases: acting on the CH-NH group of donors (EC 1.5)
